One subsystem of EMBL GEMs Helicobacter suis HS1, a genome-scale metabolic model of Helicobacter suis HS1: 11 reactions and 1 gene.
The model file names no subsystems; reactions are grouped by the subsystem or pathway that their identifiers have in BiGG, VMH, KEGG or MetaCyc, so a group may be only a fragment of its pathway.

1. 2-oxobutanoate transport via diffusion (extracellular to periplasm)
   2-Oxobutanoate [extracellular space] <=> 2-Oxobutanoate [periplasm]
   Genes: WP_006564720.1

2. 3OXOADPt LPAREN ex RPAREN
   3-Oxoadipate [extracellular space] <=> 3-Oxoadipate [periplasm]

3. 4-Hydroxybenzoate transport (extracellular)
   4-Hydroxybenzoate [extracellular space] <=> 4-Hydroxybenzoate [periplasm]
   Genes: WP_006564720.1

4. Fe-enterobactin transport via ton system (extracellular)
   Fe-enterobactin [extracellular space] + H+ [periplasm] => H+ [cytosol] + Fe-enterobactin [periplasm]

5. Guanine transport via diffusion (extracellular to periplasm)
   Guanine [extracellular space] <=> Guanine [periplasm]
   Genes: WP_006564720.1

6. KDO(2)-lipid IV A transport via vector (periplasm to extracellular)
   KDO(2)-lipid IV(A) [periplasm] => KDO(2)-lipid IV(A) [extracellular space]

7. Oxalate:Formate antiporter (extracellular to periplasm)
   Oxalate [extracellular space] <=> Oxalate [periplasm]
   Genes: WP_006564720.1

8. Protoheme transport irreversible out via diffusion (periplasm to extracellular)
   Protoheme [periplasm] => Protoheme [extracellular space]

9. Salmochelin S4 Fe III transport via ton system extracellular
   H+ [periplasm] + Salmochelin-S4-Fe-III [extracellular space] => H+ [cytosol] + Salmochelin-S4-Fe-III [periplasm]

10. Toluene  outer membrane porin transport
   Toluene [extracellular space] <=> Toluene [periplasm]
   Genes: WP_006564720.1

11. Uridine transport via diffusion (extracellular to periplasm)
   Uridine [extracellular space] <=> Uridine [periplasm]

Subsystem: Transport, Outer Membrane